Homologous recombination - Mauremys reevesii (Reeves's turtle)
KEGG pathway mrv03440
Organism: Mauremys reevesii (Reeves's turtle) (Eukaryotes > Animals > Reptiles > Testudines)
Projected from a reference pathway through KEGG orthologs, so not all of it need apply to this organism.
Class: Genetic Information Processing > Replication and repair

Interactions and regulation (reference wiring, genes placed by orthology)
- Key: -> activation, -| inhibition, => induced expression, =| repressed expression, --- binding, -+- dissociation, ..> indirect effect, -/- lost interaction, ... state change.
- ATM phosphorylates BRCA1
- BRCA1 --- BRIP1; BARD1; RBBP8; PALB2; ABRAXAS1
- BRCA1 is linked to BRCA2 and SEM1 (relation type not given)
- RBBP8 --- MRE11
- BRIP1 --- TOPBP1
- BRCA2 --- SEM1
- PALB2 --- BRCA2
- RAD50 --- MRE11; RBBP8
- RAD50 is linked to NBN (relation type not given)
- BABAM1 --- BABAM2; BRCC3; ABRAXAS1
- BABAM1 is linked to UIMC1 (relation type not given)
- SYCP3 -| BRCA2

Genes
- PNPT1 (120401256): polyribonucleotide nucleotidyltransferase [K00962; EC 2.7.7.8]
- CDK1 (120369453): cyclin-dependent kinase 1 [K02087; EC 2.7.11.22, 2.7.11.23]
- CDK2 (120391267): cyclin-dependent kinase 2 isoform X1 [K02206; EC 2.7.11.22]
- MCM5 (120371136): DNA replication licensing factor MCM5 [K02209; EC 5.6.2.3]
- MCM7 (120381833): DNA replication licensing factor MCM7 isoform X1 [K02210; EC 5.6.2.3]
- 120399265: DNA replication licensing factor MCM4 [K02212; EC 5.6.2.3]
- CHEK1 (120375393): serine/threonine-protein kinase Chk1 isoform X1 [K02216; EC 2.7.11.1]
- POLD1 (120388246): DNA polymerase delta subunit 1 [K02327; EC 2.7.7.7]
- POLD2 (120397767): DNA polymerase delta subunit 2 [K02328]
- MCM2 (120369259): DNA replication licensing factor MCM2 [K02540; EC 5.6.2.3]
- MCM3 (120402075): DNA replication licensing factor MCM3 [K02541; EC 5.6.2.3]
- MCM6 (120375048): DNA replication licensing factor MCM6 [K02542; EC 5.6.2.3]
- RAD1 (120407380): cell cycle checkpoint protein [K02830; EC 3.1.11.2]
- SSBP1 (120395878): single-strand DNA-binding protein [K03111]
- TOP3A (120373257): DNA topoisomerase III [K03165; EC 5.6.2.1]
- TOP3B (120386093): DNA topoisomerase III [K03165; EC 5.6.2.1]
- POLD3 (120393849): DNA polymerase delta subunit 3 isoform X1 [K03504]
- POLD4 (120393435): DNA polymerase delta subunit 4 [K03505]
- TP53 (120381866): cellular tumor antigen p53 isoform X1 [K04451]
- RAD51 (120402852): DNA repair protein RAD51 homolog 1 [K04482]
- ATM (120398929): serine-protein kinase ATM isoform X1 [K04728; EC 2.7.11.1]
- ATR (120371458): serine/threonine-protein kinase ATR isoform X1 [K06640; EC 2.7.11.1]
- CHEK2 (120386116): serine/threonine-protein kinase Chk2 isoform X1 [K06641; EC 2.7.11.1]
- RAD17 (120408325): cell cycle checkpoint protein [K06662]
- RPA1 (120387238): replication protein A 70 kDa DNA-binding subunit isoform X1 [K07466]
- MLH1 (120397175): DNA mismatch repair protein MLH1 [K08734]
- MSH6 (120400368): DNA mismatch repair protein MSH6 [K08737]
- BRCA2 (120372195): breast cancer type 2 susceptibility protein isoform X1 [K08775]
- MUS81 (120409446): crossover junction endonuclease MUS81 [K08991; EC 3.1.22.-]
- SLX4 (120373657): structure-specific endonuclease subunit SLX4 isoform X1 [K10484]
- UBE2N (120375679): ubiquitin-conjugating enzyme E2 N isoform X1 [K10580; EC 2.3.2.23]
- HERC2 (120398319): E3 ubiquitin-protein ligase HERC2 isoform X1 [K10595; EC 2.3.2.26]
- BRCA1 (120392042): breast cancer type 1 susceptibility protein [K10605; EC 2.3.2.27]
- RAD18 (120368921): E3 ubiquitin-protein ligase RAD18 isoform X1 [K10627; EC 2.3.2.27]
- RNF8 (120400852): E3 ubiquitin-protein ligase RNF8 isoform X1 [K10667; EC 2.3.2.27]
- BARD1 (120375029): BRCA1-associated RING domain protein 1 [K10683]
- 120380559: ubiquitin-conjugating enzyme E2 variant [K10704]
- UBE2V2 (120397935): ubiquitin-conjugating enzyme E2 variant [K10704]
- TOPBP1 (120399470): topoisomerase (DNA) II binding protein 1 [K10728]
- RECQL4 (120397640): ATP-dependent DNA helicase Q4 [K10730; EC 5.6.2.4]
- RPA2 (120389111): replication factor A2 [K10739]
- RPA3 (120397374): replication factor A3 [K10740]
- DNA2 (120409441): DNA replication ATP-dependent helicase/nuclease Dna2 [K10742; EC 5.6.2.3, 3.1.-.-]
- EXO1 (120402326): exonuclease 1 [K10746; EC 3.1.-.-]
- LIG1 (120388083): DNA ligase 1 [K10747; EC 6.5.1.1, 6.5.1.6, 6.5.1.7]
- MRE11 (120408136): double-strand break repair protein MRE11 [K10865]
- RAD50 (120370404): DNA repair protein RAD50 [K10866; EC 3.6.-.-]
- NBN (120396996): nibrin [K10867]
- RAD51B (120403059): RAD51-like protein 1 [K10869]
- RAD51C (120387512): RAD51-like protein 2 [K10870]
- RAD52 (120409186): DNA repair and recombination protein RAD52 [K10873]
- RAD54L (120370148): DNA repair and recombination protein RAD54 and RAD54-like protein [K10875; EC 5.6.2.-]
- RAD54B (120396888): DNA repair and recombination protein RAD54B [K10877; EC 5.6.2.-]
- XRCC2 (120398032): DNA-repair protein XRCC2 [K10879]
- XRCC3 (120405175): DNA-repair protein XRCC3 [K10880]
- SEM1 (120399438): 26S proteasome complex subunit SEM1 [K10881]
- FANCM (120403928): fanconi anemia group M protein [K10896]
- PALB2 (120373017): partner and localizer of BRCA2 [K10897]
- WRN (120406261): werner syndrome ATP-dependent helicase [K10900; EC 5.6.2.4]
- BLM (120373890): bloom syndrome protein [K10901; EC 5.6.2.4]
- RECQL5 (120384058): ATP-dependent DNA helicase Q5 [K10902; EC 5.6.2.4]
- HUS1 (120399306): HUS1 checkpoint protein [K10903]
- ATRIP (120409549): ATR interacting protein [K10905]
- RMI1 (120407339): RecQ-mediated genome instability protein 1 [K10990]
- RAD9A (120393416): cell cycle checkpoint control protein RAD9A [K10994; EC 3.1.11.2]
- 120369952: core histone macro-H2A.1 isoform X1 [K11251]
- 120374059: histone H2A.J [K11251]
- 120374068: histone H2A.J [K11251]
- 120374077: histone H2A.J [K11251]
- 120374087: histone H2A type 2-C [K11251]
- 120374089: histone H2A type 2-C [K11251]
- 120374094: histone H2A type 2-C [K11251]
- 120374213: histone H2A type 2-C-like [K11251]
- 120375699: histone H2AX [K11251]
- 120388622: histone H2A.J-like [K11251]
- 120388702: histone H2A.J-like [K11251]
- 120388703: histone H2A type 2-C-like [K11251]
- 120388956: histone H2A.J-like [K11251]
- 120395647: histone H2A-beta, sperm-like [K11251]
- 120395695: late histone H2A.2.2-like [K11251]
- 120395746: histone H2A-beta, sperm-like [K11251]
- 120395747: late histone H2A.2.2-like [K11251]
- 120397136: histone H2A-like [K11251]
- 120397727: histone H2A.V isoform X1 [K11251]
- 120403373: late histone H2A.1-like [K11251]
- 120407063: histone H2A.Z isoform X1 [K11251]
- 120409086: histone H2A type 2-B [K11251]
- 120409181: core histone macro-H2A.2 isoform X1 [K11251]
- PDS5B (120403718): sister chromatid cohesion protein PDS5 [K11267]
- PDS5A (120406104): sister chromatid cohesion protein PDS5 [K11267]
- 120374175: histone H1-like [K11275]
- 120382920: histone H1-like [K11275]
- 120383477: histone H1.11R-like [K11275]
- 120392181: histone H1B-like [K11275]
- 120408448: histone H1-like [K11275]
- BRCC3 (120371659): lys-63-specific deubiquitinase BRCC36 isoform X1 [K11864; EC 3.4.19.-]
- BABAM2 (120401213): BRISC and BRCA1-A complex member 2 isoform X1 [K12173]
- SLX1A (120403736): structure-specific endonuclease subunit SLX1 [K15078; EC 3.6.1.-]
- PIF1 (120371064): ATP-dependent DNA helicase PIF1 [K15255; EC 5.6.2.3]
- GEN1 (120400967): holliday junction resolvase GEN1/YEN1 [K15338; EC 3.1.-.-]
- BRIP1 (120387305): fanconi anemia group J protein [K15362; EC 5.6.2.3]
- RMI2 (120373770): RecQ-mediated genome instability protein 2 [K15365]
- PIAS4 (120391893): E3 SUMO-protein ligase PIAS4 isoform X1 [K16065; EC 2.3.2.27]
- SYCP3 (120369903): synaptonemal complex protein 3 [K19528]
- RBBP8 (120398569): DNA endonuclease RBBP8 [K20773; EC 3.1.-.-]
- ABRAXAS1 (120406246): BRCA1-A complex subunit Abraxas [K20774]
- UIMC1 (120370167): BRCA1-A complex subunit RAP80 [K20775]
- BABAM1 (120391879): BRISC and BRCA1-A complex member 1 [K20776]
- RNF168 (120372448): E3 ubiquitin-protein ligase RNF168 isoform X1 [K20779; EC 2.3.2.31]
- MDC1 (120392471): mediator of DNA damage checkpoint protein 1 [K20780]
- TP53BP1 (120373149): tumor suppressor p53-binding protein 1 [K20915]
- NSMCE2 (120397546): E3 SUMO-protein ligase NSE2 [K22756; EC 2.3.2.-]
- FIGNL1 (120396463): fidgetin-like protein 1 [K22766; EC 5.6.2.-]
- SMC5 (120408106): structural maintenance of chromosomes protein 5 [K22803]
- SMC6 (120400966): structural maintenance of chromosomes protein 6 [K22804]
- SPIDR (120399264): DNA repair-scaffolding protein [K22806]
- NSMCE1 (120373168): non-structural maintenance of chromosomes element 1 homolog isoform X1 [K22817; EC 2.3.2.27]
- 120385193: non-structural maintenance of chromosomes element 3 [K22823]
- NSMCE4A (120369513): non-structural maintenance of chromosomes element 4 [K22825]
- ZSWIM7 (120387234): zinc finger SWIM domain-containing protein 7 [K25770]
